MapMan bin: RNA biosynthesis > DNA-dependent RNA polymerase complexes > RNA polymerase II complex > subunit NRPB7
Species: Manihot esculenta
Database: MapMan bin assignment (MapMan store resource 540)
Identifier: 15.1.2.6
Parent bin: RNA biosynthesis > DNA-dependent RNA polymerase complexes > RNA polymerase II complex

Genes assigned to this bin (1):
- LOC110605881 (DNA-directed RNA polymerase II subunit RPB7)
